Organism: Aequoribacter fuscus. Proteins placed by automatic annotation (unreviewed entries).

Member: molybdopterin synthase (EC 2.8.1.12). Genes: IMCC3088_398 (F3KZJ2)
  2 [molybdopterin-synthase sulfur-carrier protein]-C-terminal-Gly-aminoethanethioate + cyclic pyranopterin phosphate + H2O = molybdopterin + 2 [molybdopterin-synthase sulfur-carrier protein]-C-terminal Gly-Gly + 2 H(+) [RHEA:26333]
Member: molybdopterin molybdotransferase (EC 2.10.1.1). Genes: IMCC3088_1530 (F3KYD5)
  adenylyl-molybdopterin + molybdate = Mo-molybdopterin + AMP + H(+) [RHEA:35047]
Member: GTP 3',8-cyclase (EC 4.1.99.22). Genes: moaA (IMCC3088_2727, F3L4U9)
  GTP + AH2 + S-adenosyl-L-methionine = (8S)-3',8-cyclo-7,8-dihydroguanosine 5'-triphosphate + 5'-deoxyadenosine + L-methionine + A + H(+) [RHEA:49576]
Member: cyclic pyranopterin monophosphate synthase (EC 4.6.1.17). Genes: IMCC3088_400 (F3KZJ4)
  (8S)-3',8-cyclo-7,8-dihydroguanosine 5'-triphosphate = cyclic pyranopterin phosphate + diphosphate [RHEA:49580]
Other members. Genes: IMCC3088_1529 (F3KYD4)

Pathway: molybdopterin biosynthesis (cofactor biosynthesis) in Aequoribacter fuscus.
